DTDP-L-rhamnose biosynthesis in Xylanimonas protaetiae

Class: Carbohydrate biosynthesis. Proteins placed by automatic annotation (unreviewed entries).

Other members. Genes: rfbD (ET471_01570, A0A4V0YFU1)
